External stimuli response > virus > virus infection
Lactuca sativa, MapMan bin assignment (PLAZA 5.0)

Identifier: 26.11.3
Parent bin: External stimuli response > virus
Child terms with annotated genes: External stimuli response > virus > virus infection > susceptibility factor (EXA1) (2); External stimuli response > virus > virus infection > resistance factor (BTR1) (2)

External stimuli response > virus > virus infection > susceptibility factor (EXA1) (2):
Lsat_1_v5_gn_3_132401 Lsat_1_v5_gn_4_117960

External stimuli response > virus > virus infection > resistance factor (BTR1) (2):
- Lsat_1_v5_gn_8_17860
- Lsat_1_v5_gn_2_103201
